LPS lipid A biosynthesis in Thiomicrospira cyclica ALM1

Class: Bacterial outer membrane biogenesis. Proteins placed by automatic annotation (unreviewed entries).

Member: glucosamine-1-phosphate N-acetyltransferase (EC 2.3.1.157); UDP-N-acetylglucosamine diphosphorylase (EC 2.7.7.23). Genes: glmU (Thicy_1605, F6DB29)
  alpha-D-glucosamine 1-phosphate + acetyl-CoA = N-acetyl-alpha-D-glucosamine 1-phosphate + CoA + H(+) [RHEA:13725]
  N-acetyl-alpha-D-glucosamine 1-phosphate + UTP + H(+) = UDP-N-acetyl-alpha-D-glucosamine + diphosphate [RHEA:13509]
Member: UDP-3-O-(3-hydroxymyristoyl)glucosamine N-acyltransferase (EC 2.3.1.191). Genes: lpxD (Thicy_0962, F6DCZ3)
  a UDP-3-O-[(3R)-3-hydroxyacyl]-alpha-D-glucosamine + a (3R)-hydroxyacyl-[ACP] = a UDP-2-N,3-O-bis[(3R)-3-hydroxyacyl]-alpha-D-glucosamine + holo-[ACP] + H(+) [RHEA:53836]
Member: lipid-A-disaccharide synthase (EC 2.4.1.182). Genes: lpxB (Thicy_0959, F6DCZ0)
  a lipid X + a UDP-2-N,3-O-bis[(3R)-3-hydroxyacyl]-alpha-D-glucosamine = a lipid A disaccharide + UDP + H(+) [RHEA:67828]
